# development > multitarget > target of rapamycin;development > multitarget > target of rapamycin;cell > cycle;minor CHO metabolism

Organism: Chlamydomonas reinhardtii
Source: MapMan bin assignment (MapMan 3, JGI v5.5)

development > multitarget > target of rapamycin;development > multitarget > target of rapamycin;cell > cycle;minor CHO metabolism > myo-inositol;protein (1):
CHLRE_13g572050v5

Parent bin: development > multitarget > target of rapamycin;development > multitarget > target of rapamycin;cell
Child terms with annotated genes: development > multitarget > target of rapamycin;development > multitarget > target of rapamycin;cell > cycle;minor CHO metabolism > myo-inositol;protein (1)
